MapMan bin: Coenzyme metabolism > chlorophyll metabolism > chlorophyll biosynthesis > protochlorophyllide oxidoreductase (POR) activities
Species: Zostera marina
Database: MapMan bin assignment (PLAZA 5.0)
Identifier: 7.13.1.4
Parent bin: Coenzyme metabolism > chlorophyll metabolism > chlorophyll biosynthesis
Child terms with annotated genes: Coenzyme metabolism > chlorophyll metabolism > chlorophyll biosynthesis > protochlorophyllide oxidoreductase (POR) activities > light-dependent POR (2); Coenzyme metabolism > chlorophyll metabolism > chlorophyll biosynthesis > protochlorophyllide oxidoreductase (POR) activities > light-dependent POR chaperone (CPP1) (2)

Coenzyme metabolism > chlorophyll metabolism > chlorophyll biosynthesis > protochlorophyllide oxidoreductase (POR) activities > light-dependent POR (2):
- Zosma01g35110
- Zosma05g24050

Coenzyme metabolism > chlorophyll metabolism > chlorophyll biosynthesis > protochlorophyllide oxidoreductase (POR) activities > light-dependent POR chaperone (CPP1) (2):
Zosma01g02640, Zosma03g04410
